Pyruvate oxidation in Agarilytica rhodophyticola 017

Genome GCF_002157225.2 (Gammaproteobacteria); 4 of 10 orthologous groups present.

- AcoB, Pyruvate/2-oxoglutarate/acetoin dehydrogenase complex, dehydrogenase (E1) component, beta subunit (COG0022; EC 1.2.4.1): BVC89_RS23945 (WP_086933630.1, 747 aa), BVC89_RS26760 (WP_086934149.1, 337 aa)
- AceF, Pyruvate/2-oxoglutarate dehydrogenase complex, dihydrolipoamide acyltransferase (E2) component (COG0508; EC 2.3.1.12): BVC89_RS10640 (WP_086931178.1, 636 aa), BVC89_RS19380 (WP_086932780.1, 411 aa), BVC89_RS26755 (WP_086934148.1, 436 aa)
- AcoA, TPP-dependent pyruvate or acetoin dehydrogenase subunit alpha (COG1071; EC 1.2.4.1): BVC89_RS23945 (WP_086933630.1, 747 aa), BVC89_RS26765 (WP_086934150.1, 410 aa)
- AceE, Pyruvate dehydrogenase complex, dehydrogenase (E1) component (COG2609; EC 1.2.4.1): BVC89_RS10635 (WP_086931177.1, 883 aa)
Not found in this genome: PorA (COG0674), PorB (COG1013), PorG (COG1014), PorD (COG1144), PflD (COG1882), PDC1 (COG3961)
